Pyruvate fermentation in Faecalicatena orotica

Class: Fermentation. Proteins placed by automatic annotation (unreviewed entries).

Sub-pathway: formate from pyruvate
Step 1 of 1: formate C-acetyltransferase (EC 2.3.1.54). Genes: A8806_110225 (A0A2Y9BGJ7), A8806_11473 (A0A2Y9C692)
  formate + acetyl-CoA = pyruvate + CoA [RHEA:11844]
